Photosynthesis > photophosphorylation > photosystem II > assembly > LHCII-stabilizing factor  (SEP3)
Petunia axillaris, MapMan bin assignment (PLAZA 5.0)

Identifier: 1.1.1.3.23
Parent bin: Photosynthesis > photophosphorylation > photosystem II > assembly

Genes assigned to this bin (4):
Peaxi162Scf00040g00095, Peaxi162Scf00301g00033, Peaxi162Scf00102g00088, Peaxi162Scf00073g00181
